L-methionine biosynthesis via de novo pathway in Variovorax paradoxus

Class: Amino-acid biosynthesis. Proteins placed by automatic annotation (unreviewed entries).

Sub-pathway: L-homoserine from L-aspartate
Step 1 of 3: aspartate kinase (EC 2.7.2.4). Genes: VPARA_01240 (A0A0H2MPX7)
  L-aspartate + ATP = 4-phospho-L-aspartate + ADP [RHEA:23776]
Step 2 of 3: aspartate-semialdehyde dehydrogenase (EC 1.2.1.11). Genes: asd (VPARA_32910, A0A0H2MFH2)
  L-aspartate 4-semialdehyde + phosphate + NADP(+) = 4-phospho-L-aspartate + NADPH + H(+) [RHEA:24284]

Sub-pathway: O-succinyl-L-homoserine from L-homoserine
Step 1 of 1: homoserine O-succinyltransferase (EC 2.3.1.46). Genes: metX2 (VPARA_22380, A0A0H2M2L6)
  L-homoserine + succinyl-CoA = O-succinyl-L-homoserine + CoA [RHEA:22008]

Sub-pathway: L-homocysteine from O-succinyl-L-homoserine
Step 1 of 1. Genes: metZ (VPARA_04450, A0A0H2M7K7)
  O-succinyl-L-homoserine + hydrogen sulfide = L-homocysteine + succinate [RHEA:27826]

Sub-pathway: L-methionine from L-homocysteine (MetE route)
Step 1 of 1: 5-methyltetrahydropteroyltriglutamate--homocysteine S-methyltransferase (EC 2.1.1.14). Genes: metE1 (VPARA_03050, A0A0H2M8B2)
  5-methyltetrahydropteroyltri-L-glutamate + L-homocysteine = tetrahydropteroyltri-L-glutamate + L-methionine [RHEA:21196]

Sub-pathway: L-methionine from L-homocysteine (MetH route)
Step 1 of 1: methionine synthase (EC 2.1.1.13). Genes: metH2 (VPARA_07740, A0A0H2M7U4)
  (6S)-5-methyl-5,6,7,8-tetrahydrofolate + L-homocysteine = (6S)-5,6,7,8-tetrahydrofolate + L-methionine [RHEA:11172]

Not placed at a step:
Other members. Genes: hom2 (VPARA_26050, A0A0H2M1H3), hom1 (VPARA_24660, A0A0H2M290)
